IMP biosynthesis via salvage pathway in Streptomyces fodineus

Class: Purine metabolism. Proteins placed by automatic annotation (unreviewed entries).

Sub-pathway: IMP from hypoxanthine
Step 1 of 1: hypoxanthine phosphoribosyltransferase (EC 2.4.2.8). Genes: BFF78_19140 (A0A1D7YB90)
  IMP + diphosphate = hypoxanthine + 5-phospho-alpha-D-ribose 1-diphosphate [RHEA:17973]
  GMP + diphosphate = guanine + 5-phospho-alpha-D-ribose 1-diphosphate [RHEA:25424]
